# Tyrosine metabolism - Lysinibacillus pakistanensis
KEGG pathway lpak00350
Organism: Lysinibacillus pakistanensis (Prokaryotes > Bacteria > Bacilli > Lysinibacillus)
Derived from the reference map by orthology, which does not show that the pathway is active here.
Class: Metabolism > Amino acid metabolism

Reactions:
- L-Tyrosine <=> 3-(4-Hydroxyphenyl)pyruvate. L-Tyrosine + 2-Oxoglutarate <=> 3-(4-Hydroxyphenyl)pyruvate + L-Glutamate (R00734, EC 2.6.1.1, 2.6.1.9). Catalysed by aspartate aminotransferase: GDS87_07915; histidinol-phosphate aminotransferase: GDS87_07530.
- 3,4-Dihydroxyphenylacetate => Homovanillate. S-Adenosyl-L-methionine + 3,4-Dihydroxyphenylacetate <=> S-Adenosyl-L-homocysteine + Homovanillate (R03304, EC 2.1.1.6). Catalysed by catechol O-methyltransferase: GDS87_00660.
- 4-Hydroxyphenylacetate => 3,4-Dihydroxyphenylacetate. 4-Hydroxyphenylacetate + Oxygen + NADH + H+ <=> 3,4-Dihydroxyphenylacetate + NAD+ + H2O (R02698, EC 1.14.14.9). Catalysed by 4-hydroxyphenylacetate 3-monooxygenase: hpaB (GDS87_16685), GDS87_20255.
- Dopamine => 3-Methoxytyramine. S-Adenosyl-L-methionine + Dopamine <=> S-Adenosyl-L-homocysteine + 3-Methoxytyramine (R04301, EC 2.1.1.6). Catalysed by catechol O-methyltransferase: GDS87_00660.
- 3,4-Dihydroxymandelate <=> 3-Methoxy-4-hydroxymandelate. S-Adenosyl-L-methionine + 3,4-Dihydroxymandelate <=> S-Adenosyl-L-homocysteine + 3-Methoxy-4-hydroxymandelate (R04887, EC 2.1.1.6). Catalysed by catechol O-methyltransferase: GDS87_00660.
- L-Noradrenaline => L-Normetanephrine. S-Adenosyl-L-methionine + L-Noradrenaline <=> S-Adenosyl-L-homocysteine + L-Normetanephrine (R02534, EC 2.1.1.6). Catalysed by catechol O-methyltransferase: GDS87_00660.
- L-Adrenaline => L-Metanephrine. S-Adenosyl-L-methionine + L-Adrenaline <=> S-Adenosyl-L-homocysteine + L-Metanephrine (R02920, EC 2.1.1.6). Catalysed by catechol O-methyltransferase: GDS87_00660.
- 3-Hydroxyphenylacetate => 3,4-Dihydroxyphenylacetate. 3-Hydroxyphenylacetate + Oxygen + NADH + H+ <=> 3,4-Dihydroxyphenylacetate + NAD+ + H2O (R03299, EC 1.14.14.9). Catalysed by 4-hydroxyphenylacetate 3-monooxygenase: hpaB, GDS87_20255.
- 3,4-Dihydroxyphenylethyleneglycol <=> 3,4-Dihydroxymandelaldehyde. 3,4-Dihydroxyphenylethyleneglycol + NAD+ <=> 3,4-Dihydroxymandelaldehyde + NADH + H+ (R04880, EC 1.1.1.1). Catalysed by S-(hydroxymethyl)glutathione dehydrogenase / alcohol dehydrogenase: GDS87_19565; alcohol dehydrogenase: GDS87_18150.
- 3,4-Dihydroxyphenylethyleneglycol => 3-Methoxy-4-hydroxyphenylethyleneglycol. S-Adenosyl-L-methionine + 3,4-Dihydroxyphenylethyleneglycol <=> S-Adenosyl-L-homocysteine + 3-Methoxy-4-hydroxyphenylethyleneglycol (R04881, EC 2.1.1.6). Catalysed by catechol O-methyltransferase: GDS87_00660.
